A KEGG organism pathway
Organism: Cyanothece sp. PCC 7425 (Prokaryotes > Bacteria > Cyanobacteriota > Cyanothece)
The steps and any description are KEGG's general ones. This genome's genes are matched to them by orthology.

## Genes
- Cyan7425_4994: Phycobilisome protein [K02092]
- Cyan7425_4995: allophycocyanin, beta subunit [K02093]
- Cyan7425_4996: CpcD phycobilisome linker domain protein [K02094]
- Cyan7425_1034: Phycobilisome protein [K02095]
- Cyan7425_5149: Phycobilisome linker polypeptide [K02096]
- Cyan7425_1838: allophycocyanin, beta subunit [K02097]
- Cyan7425_1696: phycocyanin, alpha subunit [K02284]
- Cyan7425_2872: phycocyanin, alpha subunit [K02284]
- Cyan7425_1697: phycocyanin, beta subunit [K02285]
- Cyan7425_2871: phycocyanin, beta subunit [K02285]
- Cyan7425_1694: Phycobilisome linker polypeptide [K02286]
- Cyan7425_1695: Phycobilisome linker polypeptide [K02286]
- Cyan7425_1693: CpcD phycobilisome linker domain protein [K02287]
- Cyan7425_1692: PBS lyase HEAT domain protein repeat-containing protein [K02288; EC 4.4.1.32]
- Cyan7425_1691: PBS lyase HEAT domain protein repeat-containing protein [K02289; EC 4.4.1.32]
- Cyan7425_1699: Phycobilisome linker polypeptide [K02290]
- Cyan7425_1700: Phycobilisome linker polypeptide [K02290]

The pathway described above: Photosynthesis - antenna proteins - Cyanothece sp. PCC 7425
KEGG pathway cyn00196
Class: Metabolism > Energy metabolism

The chlorophyll-binding subunits of photosystems I and II are internal antenna light-harvesting proteins of oxygenic photosynthesis. The antenna proteins that exist in phycobilisomes in cyanobacteria and light-harvesting chlorophyll protein complexes in green plants act as peripheral antenna systems, enabling more efficient absorption of light energy.
